Purine metabolism - Burkholderia orbicola
KEGG pathway bcm00230
Organism: Burkholderia orbicola (Prokaryotes > Bacteria > Betaproteobacteria > Burkholderia)
Genes are placed on KEGG's reference pathway by orthology. The organism may not use every step.
Class: Metabolism > Nucleotide metabolism

[De novo purine biosynthesis, PRPP + glutamine => IMP (module M00048, complete in this genome)]
1) 5-Phospho-alpha-D-ribose 1-diphosphate + L-Glutamine => 5-Phosphoribosylamine. 5-Phosphoribosylamine + Diphosphate + L-Glutamate <=> L-Glutamine + 5-Phospho-alpha-D-ribose 1-diphosphate + H2O (R01072, EC 2.4.2.14). Catalysed by amidophosphoribosyltransferase: Bcenmc03_3563.
2) 5-Phosphoribosylamine => 5'-Phosphoribosylglycinamide. ATP + 5-Phosphoribosylamine + Glycine <=> ADP + Orthophosphate + 5'-Phosphoribosylglycinamide (R04144, EC 6.3.4.13). Catalysed by phosphoribosylamine---glycine ligase: Bcenmc03_2318.
3) 5'-Phosphoribosylglycinamide => 5'-Phosphoribosyl-N-formylglycinamide. 10-Formyltetrahydrofolate + 5'-Phosphoribosylglycinamide <=> Tetrahydrofolate + 5'-Phosphoribosyl-N-formylglycinamide (R04325, EC 2.1.2.2). Catalysed by phosphoribosylglycinamide formyltransferase 1: Bcenmc03_2535. Alternatively: Formate + ATP + 5'-Phosphoribosylglycinamide <=> ADP + Orthophosphate + 5'-Phosphoribosyl-N-formylglycinamide (R06974, EC 6.3.1.21). Catalysed by phosphoribosylglycinamide formyltransferase 2: Bcenmc03_2342.
4) 5'-Phosphoribosyl-N-formylglycinamide => 2-(Formamido)-N1-(5'-phosphoribosyl)acetamidine. ATP + 5'-Phosphoribosyl-N-formylglycinamide + L-Glutamine + H2O <=> ADP + Orthophosphate + 2-(Formamido)-N1-(5'-phosphoribosyl)acetamidine + L-Glutamate (R04463, EC 6.3.5.3). Catalysed by phosphoribosylformylglycinamidine synthase: Bcenmc03_1937.
5) 2-(Formamido)-N1-(5'-phosphoribosyl)acetamidine => Aminoimidazole ribotide. ATP + 2-(Formamido)-N1-(5'-phosphoribosyl)acetamidine <=> ADP + Orthophosphate + Aminoimidazole ribotide (R04208, EC 6.3.3.1). Catalysed by phosphoribosylformylglycinamidine cyclo-ligase: Bcenmc03_0730.
6) Aminoimidazole ribotide => 5-Carboxyamino-1-(5-phospho-D-ribosyl)imidazole. ATP + Aminoimidazole ribotide + HCO3- <=> ADP + Orthophosphate + 5-Carboxyamino-1-(5-phospho-D-ribosyl)imidazole (R07404, EC 6.3.4.18). Catalysed by 5-(carboxyamino)imidazole ribonucleotide synthase: Bcenmc03_2652.
7) 5-Carboxyamino-1-(5-phospho-D-ribosyl)imidazole <=> 1-(5-Phospho-D-ribosyl)-5-amino-4-imidazolecarboxylate (R07405, EC 5.4.99.18). Catalysed by 5-(carboxyamino)imidazole ribonucleotide mutase: Bcenmc03_2653.
8) 1-(5-Phospho-D-ribosyl)-5-amino-4-imidazolecarboxylate <=> 1-(5'-Phosphoribosyl)-5-amino-4-(N-succinocarboxamide)-imidazole. ATP + 1-(5-Phospho-D-ribosyl)-5-amino-4-imidazolecarboxylate + L-Aspartate <=> ADP + Orthophosphate + 1-(5'-Phosphoribosyl)-5-amino-4-(N-succinocarboxamide)-imidazole (R04591, EC 6.3.2.6). Catalysed by phosphoribosylaminoimidazole-succinocarboxamide synthase: Bcenmc03_2654.
9) 1-(5'-Phosphoribosyl)-5-amino-4-(N-succinocarboxamide)-imidazole <=> 1-(5'-Phosphoribosyl)-5-amino-4-imidazolecarboxamide. 1-(5'-Phosphoribosyl)-5-amino-4-(N-succinocarboxamide)-imidazole <=> Fumarate + 1-(5'-Phosphoribosyl)-5-amino-4-imidazolecarboxamide (R04559, EC 4.3.2.2). Catalysed by adenylosuccinate lyase: Bcenmc03_0633.
10) 1-(5'-Phosphoribosyl)-5-amino-4-imidazolecarboxamide => 1-(5'-Phosphoribosyl)-5-formamido-4-imidazolecarboxamide. 10-Formyltetrahydrofolate + 1-(5'-Phosphoribosyl)-5-amino-4-imidazolecarboxamide <=> Tetrahydrofolate + 1-(5'-Phosphoribosyl)-5-formamido-4-imidazolecarboxamide (R04560, EC 2.1.2.3). Catalysed by phosphoribosylaminoimidazolecarboxamide formyltransferase / IMP cyclohydrolase: Bcenmc03_0658.
11) 1-(5'-Phosphoribosyl)-5-formamido-4-imidazolecarboxamide <=> IMP. IMP + H2O <=> 1-(5'-Phosphoribosyl)-5-formamido-4-imidazolecarboxamide (R01127, EC 3.5.4.10). Catalysed by phosphoribosylaminoimidazolecarboxamide formyltransferase / IMP cyclohydrolase: Bcenmc03_0658.

[Purine degradation, xanthine => urea (module M00546, complete in this genome)]
1) Xanthine => Urate. Xanthine + NAD+ + H2O <=> Urate + NADH + H+ (R02103, EC 1.17.1.4). Catalysed by xanthine dehydrogenase YagR molybdenum-binding subunit: Bcenmc03_2974; xanthine dehydrogenase YagS FAD-binding subunit: Bcenmc03_2975; xanthine dehydrogenase small subunit: Bcenmc03_0804; xanthine dehydrogenase large subunit: Bcenmc03_0805; xanthine dehydrogenase YagT iron-sulfur-binding subunit: Bcenmc03_2976.
2) Urate => 5-Hydroxyisourate. Urate + NADH + H+ + Oxygen <=> 5-Hydroxyisourate + NAD+ + H2O (R09514, EC 1.14.13.113). Catalysed by FAD-dependent urate hydroxylase: Bcenmc03_3939.
3) 5-Hydroxyisourate => 5-Hydroxy-2-oxo-4-ureido-2,5-dihydro-1H-imidazole-5-carboxylate. 5-Hydroxyisourate + H2O <=> 5-Hydroxy-2-oxo-4-ureido-2,5-dihydro-1H-imidazole-5-carboxylate (R06601, EC 3.5.2.17). Catalysed by 5-hydroxyisourate hydrolase: Bcenmc03_1981.
4) 5-Hydroxy-2-oxo-4-ureido-2,5-dihydro-1H-imidazole-5-carboxylate => (S)-Allantoin. 5-Hydroxy-2-oxo-4-ureido-2,5-dihydro-1H-imidazole-5-carboxylate <=> (S)-Allantoin + CO2 (R06604, EC 4.1.1.97). Catalysed by 2-oxo-4-hydroxy-4-carboxy-5-ureidoimidazoline decarboxylase: Bcenmc03_1986.
5) (S)-Allantoin <=> Allantoate. (S)-Allantoin + H2O <=> Allantoate (R02425, EC 3.5.2.5). Catalysed by allantoinase: Bcenmc03_1987.
6) Allantoate <=> Urea. Allantoate + H2O <=> (S)-Ureidoglycolate + Urea (R02422, EC 3.5.3.4). Catalysed by allantoicase: Bcenmc03_0614, Bcenmc03_1985.

[Adenine ribonucleotide degradation, AMP => Urate (module M00958, complete in this genome)]
1) AMP => IMP. Reaction R00181. No gene is listed for this step.
2) IMP => Inosine. IMP + H2O <=> Inosine + Orthophosphate (R01126, EC 3.1.3.5). Catalysed by 5'/3'-nucleotidase: Bcenmc03_1847, Bcenmc03_4162.
3) From the substrate of step 1: AMP => Adenosine. AMP + H2O <=> Adenosine + Orthophosphate (R00183, EC 3.1.3.5). Catalysed by 5'/3'-nucleotidase: Bcenmc03_1847, Bcenmc03_4162.
4) Adenosine => Inosine. Adenosine + H2O <=> Inosine + Ammonia (R01560, EC 3.5.4.4). Catalysed by purine-nucleoside/S-methyl-5'-thioadenosine phosphorylase / adenosine deaminase: Bcenmc03_1816.
5) Inosine <=> Hypoxanthine. Inosine + Orthophosphate <=> Hypoxanthine + alpha-D-Ribose 1-phosphate (R01863, EC 2.4.2.1). Catalysed by purine-nucleoside/S-methyl-5'-thioadenosine phosphorylase / adenosine deaminase: Bcenmc03_1816; purine/pyrimidine-nucleoside phosphorylase: Bcenmc03_5759.
6) Hypoxanthine => Xanthine. Hypoxanthine + NAD+ + H2O <=> Xanthine + NADH + H+ (R01768, EC 1.17.1.4). Catalysed by xanthine dehydrogenase YagR molybdenum-binding subunit: Bcenmc03_2974; xanthine dehydrogenase YagS FAD-binding subunit: Bcenmc03_2975; xanthine dehydrogenase small subunit: Bcenmc03_0804; xanthine dehydrogenase large subunit: Bcenmc03_0805; xanthine dehydrogenase YagT iron-sulfur-binding subunit: Bcenmc03_2976.
7) Xanthine => Urate. Reaction R02103 (Bcenmc03_2974, Bcenmc03_2975, Bcenmc03_0804, Bcenmc03_0805, Bcenmc03_2976), as in step 1 of module M00546.

[Guanine ribonucleotide biosynthesis, IMP => GDP,GTP (module M00050, complete in this genome)]
1) IMP => Xanthosine 5'-phosphate. IMP + NAD+ + H2O <=> Xanthosine 5'-phosphate + NADH + H+ (R01130, EC 1.1.1.205). Catalysed by IMP dehydrogenase: Bcenmc03_2011.
2) Xanthosine 5'-phosphate => GMP. ATP + Xanthosine 5'-phosphate + Ammonia <=> AMP + Diphosphate + GMP (R01230, EC 6.3.5.2). Catalysed by GMP synthase (glutamine-hydrolysing): Bcenmc03_0089, Bcenmc03_2009. Alternatively: ATP + Xanthosine 5'-phosphate + L-Glutamine + H2O <=> AMP + Diphosphate + GMP + L-Glutamate (R01231, EC 6.3.5.2). Catalysed by GMP synthase (glutamine-hydrolysing): Bcenmc03_0089, Bcenmc03_2009.
3) GMP <=> GDP. ATP + GMP <=> ADP + GDP (R00332, EC 2.7.4.8). Catalysed by guanylate kinase: Bcenmc03_0959.
4) GDP <=> GTP. ATP + GDP <=> ADP + GTP (R00330, EC 2.7.4.6). Catalysed by nucleoside-diphosphate kinase: Bcenmc03_1839.

[Adenine ribonucleotide biosynthesis, IMP => ADP,ATP (module M00049, complete in this genome)]
1) IMP => N6-(1,2-Dicarboxyethyl)-AMP. GTP + IMP + L-Aspartate <=> GDP + Orthophosphate + N6-(1,2-Dicarboxyethyl)-AMP (R01135, EC 6.3.4.4). Catalysed by adenylosuccinate synthase: Bcenmc03_1825, Bcenmc03_6675.
2) N6-(1,2-Dicarboxyethyl)-AMP => AMP. N6-(1,2-Dicarboxyethyl)-AMP <=> Fumarate + AMP (R01083, EC 4.3.2.2). Catalysed by adenylosuccinate lyase: Bcenmc03_0633.
3) AMP <=> ADP. ATP + AMP <=> 2 ADP (R00127, EC 2.7.4.3). Catalysed by adenylate kinase: Bcenmc03_2572.
4) ADP <=> ATP. ATP + NDP <=> ADP + Nucleoside triphosphate (R00331, EC 2.7.4.6). Catalysed by nucleoside-diphosphate kinase: Bcenmc03_1839.

[Deoxyribonucleotide biosynthesis, ADP/GDP/CDP/UDP => dATP/dGTP/dCTP/dUTP (module M00053, complete in this genome)]
1) ADP => dADP. dADP + Thioredoxin disulfide + H2O <=> Thioredoxin + ADP (R02017, EC 1.17.4.1). Catalysed by ribonucleoside-diphosphate reductase alpha chain: Bcenmc03_0564; ribonucleoside-diphosphate reductase beta chain: Bcenmc03_0565.
2) dADP <=> dATP. ATP + dADP <=> ADP + dATP (R01137, EC 2.7.4.6). Catalysed by nucleoside-diphosphate kinase: Bcenmc03_1839.
3) New starting compound: GDP => dGDP. dGDP + Thioredoxin disulfide + H2O <=> GDP + Thioredoxin (R02019, EC 1.17.4.1). Catalysed by ribonucleoside-diphosphate reductase alpha chain: Bcenmc03_0564; ribonucleoside-diphosphate reductase beta chain: Bcenmc03_0565.
4) dGDP <=> dGTP. ATP + dGDP <=> ADP + dGTP (R01857, EC 2.7.4.6). Catalysed by nucleoside-diphosphate kinase: Bcenmc03_1839.
5) New starting compound: CDP => dCDP. dCDP + Thioredoxin disulfide + H2O <=> Thioredoxin + CDP (R02024, EC 1.17.4.1). Catalysed by ribonucleoside-diphosphate reductase alpha chain: Bcenmc03_0564; ribonucleoside-diphosphate reductase beta chain: Bcenmc03_0565.
6) dCDP => dCTP. ATP + dCDP <=> ADP + dCTP (R02326, EC 2.7.4.6). Catalysed by nucleoside-diphosphate kinase: Bcenmc03_1839.
7) New starting compound: UDP => dUDP. dUDP + Thioredoxin disulfide + H2O <=> Thioredoxin + UDP (R02018, EC 1.17.4.1). Catalysed by ribonucleoside-diphosphate reductase alpha chain: Bcenmc03_0564; ribonucleoside-diphosphate reductase beta chain: Bcenmc03_0565.
8) dUDP => dUTP. ATP + dUDP <=> ADP + dUTP (R02331, EC 2.7.4.6). Catalysed by nucleoside-diphosphate kinase: Bcenmc03_1839.

[Guanine ribonucleotide degradation, GMP => Urate (module M00959, complete in this genome)]
1) GMP => Guanosine. GMP + H2O <=> Guanosine + Orthophosphate (R01227, EC 3.1.3.5). Catalysed by 5'/3'-nucleotidase: Bcenmc03_1847, Bcenmc03_4162.
2) Guanosine <=> Guanine. Guanosine + Orthophosphate <=> Guanine + alpha-D-Ribose 1-phosphate (R02147, EC 2.4.2.1). Catalysed by purine-nucleoside/S-methyl-5'-thioadenosine phosphorylase / adenosine deaminase: Bcenmc03_1816; purine/pyrimidine-nucleoside phosphorylase: Bcenmc03_5759.
3) Guanine => Xanthine. Guanine + H2O <=> Xanthine + Ammonia (R01676, EC 3.5.4.3). Catalysed by guanine deaminase: Bcenmc03_0977.
4) Xanthine => Urate. Reaction R02103 (Bcenmc03_2974, Bcenmc03_2975, Bcenmc03_0804, Bcenmc03_0805, Bcenmc03_2976), as in step 1 of module M00546.

[Further reactions]
* D-Ribose 5-phosphate => 5-Phospho-alpha-D-ribose 1-diphosphate. ATP + D-Ribose 5-phosphate <=> AMP + 5-Phospho-alpha-D-ribose 1-diphosphate (R01049, EC 2.7.6.1). Catalysed by ribose-phosphate pyrophosphokinase: Bcenmc03_2813.
* 1-(5'-Phosphoribosyl)-5-amino-4-imidazolecarboxamide <=> 5-Amino-4-imidazolecarboxyamide. 1-(5'-Phosphoribosyl)-5-amino-4-imidazolecarboxamide + Diphosphate <=> 5-Amino-4-imidazolecarboxyamide + 5-Phospho-alpha-D-ribose 1-diphosphate (R04378, EC 2.4.2.7). Catalysed by adenine phosphoribosyltransferase: Bcenmc03_2795.
* AMP => Adenine. AMP + H2O <=> Adenine + D-Ribose 5-phosphate (R00182, EC 3.2.2.4). Catalysed by AMP nucleosidase: Bcenmc03_3658.
* Adenine => Hypoxanthine. Adenine + H2O <=> Hypoxanthine + Ammonia (R01244, EC 3.5.4.2). Catalysed by adenine deaminase: Bcenmc03_0978.
* Hypoxanthine => IMP. IMP + Diphosphate <=> Hypoxanthine + 5-Phospho-alpha-D-ribose 1-diphosphate (R01132, EC 2.4.2.8). Catalysed by hypoxanthine phosphoribosyltransferase: Bcenmc03_0559.
* dAMP <=> dADP. ATP + dAMP <=> ADP + dADP (R01547, EC 2.7.4.3). Catalysed by adenylate kinase: Bcenmc03_2572.
* dAMP <=> Deoxyadenosine. dAMP + H2O <=> Deoxyadenosine + Orthophosphate (R02088, EC 3.1.3.5). Catalysed by 5'/3'-nucleotidase: Bcenmc03_1847, Bcenmc03_4162.
* AMP <=> Adenine. AMP + Diphosphate <=> Adenine + 5-Phospho-alpha-D-ribose 1-diphosphate (R00190, EC 2.4.2.7). Catalysed by adenine phosphoribosyltransferase: Bcenmc03_2795.
* Adenosine <=> AMP. ATP + Adenosine <=> ADP + AMP (R00185, EC 2.7.1.20). Catalysed by adenosine kinase: Bcenmc03_0569.
* Adenosine <=> Adenine. Adenosine + Orthophosphate <=> Adenine + alpha-D-Ribose 1-phosphate (R01561, EC 2.4.2.1). Catalysed by purine-nucleoside/S-methyl-5'-thioadenosine phosphorylase / adenosine deaminase: Bcenmc03_1816; purine/pyrimidine-nucleoside phosphorylase: Bcenmc03_5759.
* Xanthine => Xanthosine 5'-phosphate. Xanthosine 5'-phosphate + Diphosphate <=> Xanthine + 5-Phospho-alpha-D-ribose 1-diphosphate (R02142, EC 2.4.2.8). Catalysed by hypoxanthine phosphoribosyltransferase: Bcenmc03_0559.
* Xanthosine 5'-phosphate => Xanthosine. Xanthosine 5'-phosphate + H2O <=> Xanthosine + Orthophosphate (R02719, EC 3.1.3.5). Catalysed by 5'/3'-nucleotidase: Bcenmc03_1847, Bcenmc03_4162.
* Xanthosine <=> Xanthine. Xanthosine + Orthophosphate <=> Xanthine + alpha-D-Ribose 1-phosphate (R02297, EC 2.4.2.1). Catalysed by purine/pyrimidine-nucleoside phosphorylase: Bcenmc03_5759.
* (S)-Allantoin <=> (R)(-)-Allantoin (R03925, EC 5.1.99.3). Catalysed by allantoin racemase: Bcenmc03_1988, Bcenmc03_3495.
* (S)-Ureidoglycine => (S)-Ureidoglycolate. (S)-Ureidoglycine + H2O <=> (S)-Ureidoglycolate + Ammonia (R05554, EC 3.5.3.26). Catalysed by (S)-ureidoglycine aminohydrolase: Bcenmc03_4827.
* (S)-Ureidoglycolate <=> Urea + Glyoxylate. (S)-Ureidoglycolate <=> Glyoxylate + Urea (R00776, EC 4.3.2.3). Catalysed by ureidoglycolate lyase: Bcenmc03_0615, Bcenmc03_1984; ureidoglycolate lyase: Bcenmc03_4750.
* Urea => HCO3- + Ammonia. Urea + 2 H2O <=> HCO3- + 2 Ammonia (R13420, EC 3.5.1.5). Catalysed by urease subunit alpha: Bcenmc03_0870; urease subunit beta: Bcenmc03_0871; urease subunit gamma: Bcenmc03_0872.
* P1,P4-Bis(5'-adenosyl)tetraphosphate => ADP. P1,P4-Bis(5'-adenosyl)tetraphosphate + H2O <=> 2 ADP (R00125, EC 3.6.1.41). Catalysed by bis(5'-nucleosyl)-tetraphosphatase (symmetrical): Bcenmc03_0841.
* 3',5'-Cyclic AMP => AMP. 3',5'-Cyclic AMP + H2O <=> AMP (R00191, EC 3.1.4.53). Catalysed by 3',5'-cyclic-AMP phosphodiesterase: Bcenmc03_1204, Bcenmc03_6434.
* Guanine => GMP. GMP + Diphosphate <=> Guanine + 5-Phospho-alpha-D-ribose 1-diphosphate (R01229, EC 2.4.2.8). Catalysed by hypoxanthine phosphoribosyltransferase: Bcenmc03_0559.
* dGTP => dGMP. dGTP + H2O <=> dGMP + Diphosphate (R01855, EC 3.6.1.-). Catalysed by XTP/dITP diphosphohydrolase: Bcenmc03_0956.
* dGMP <=> Deoxyguanosine. dGMP + H2O <=> Deoxyguanosine + Orthophosphate (R01968, EC 3.1.3.5). Catalysed by 5'/3'-nucleotidase: Bcenmc03_1847, Bcenmc03_4162.
* dGMP <=> dGDP. ATP + dGMP <=> ADP + dGDP (R02090, EC 2.7.4.8). Catalysed by guanylate kinase: Bcenmc03_0959.
* N6-Succino-2-amino-2'-deoxyadenylate => dZMP. N6-Succino-2-amino-2'-deoxyadenylate <=> dZMP + Fumarate (R12851, EC 4.3.2.2). Catalysed by adenylosuccinate lyase: Bcenmc03_0633.
* dZMP => dZDP. dZMP + ATP <=> dZDP + ADP (R12852, EC 2.7.4.8). Catalysed by guanylate kinase: Bcenmc03_0959.
* dZDP => dZTP. dZDP + ATP <=> dZTP + ADP (R12853, EC 2.7.4.6). Catalysed by nucleoside-diphosphate kinase: Bcenmc03_1839.
* dGTP => Deoxyguanosine. dGTP + H2O <=> Deoxyguanosine + Triphosphate (R01856, EC 3.1.5.1). Catalysed by dGTPase: Bcenmc03_0373.
* GTP => Guanosine 3'-diphosphate 5'-triphosphate. ATP + GTP <=> AMP + Guanosine 3'-diphosphate 5'-triphosphate (R00429, EC 2.7.6.5). Catalysed by GTP pyrophosphokinase: Bcenmc03_1451; GTP diphosphokinase / guanosine-3',5'-bis(diphosphate) 3'-diphosphatase: Bcenmc03_0961, Bcenmc03_6699.
* Guanosine 3'-diphosphate 5'-triphosphate <=> Guanosine 3',5'-bis(diphosphate). Guanosine 3'-diphosphate 5'-triphosphate + H2O <=> Guanosine 3',5'-bis(diphosphate) + Orthophosphate (R03409, EC 3.6.1.11, 3.6.1.40). Catalysed by exopolyphosphatase / guanosine-5'-triphosphate,3'-diphosphate pyrophosphatase: Bcenmc03_1279.
* Guanosine 3',5'-bis(diphosphate) <=> GDP. Guanosine 3',5'-bis(diphosphate) + H2O <=> GDP + Diphosphate (R00336, EC 3.1.7.2). Catalysed by GTP diphosphokinase / guanosine-3',5'-bis(diphosphate) 3'-diphosphatase: Bcenmc03_0961, Bcenmc03_6699.
* IDP <=> ITP. ATP + IDP <=> ADP + ITP (R00722, EC 2.7.4.6). Catalysed by nucleoside-diphosphate kinase: Bcenmc03_1839.
* ITP => IMP. ITP + H2O <=> IMP + Diphosphate (R00720, EC 3.6.1.66). Catalysed by XTP/dITP diphosphohydrolase: Bcenmc03_0956.
* ADP-ribose => D-Ribose 5-phosphate. ADP-ribose + H2O <=> AMP + D-Ribose 5-phosphate (R01054, EC 3.6.1.13, 3.6.1.-). Catalysed by ADP-ribose diphosphatase: Bcenmc03_2258.
* alpha-D-Ribose 1-phosphate <=> D-Ribose 5-phosphate (R01057, EC 5.4.2.2). Catalysed by phosphomannomutase / phosphoglucomutase: Bcenmc03_0863.
* XTP => Xanthosine 5'-phosphate. XTP + H2O <=> Xanthosine 5'-phosphate + Diphosphate (R02720, EC 3.6.1.66). Catalysed by XTP/dITP diphosphohydrolase: Bcenmc03_0956.
* dIDP <=> dITP. ATP + dIDP <=> ADP + dITP (R03530, EC 2.7.4.6). Catalysed by nucleoside-diphosphate kinase: Bcenmc03_1839.
* dITP => 2'-Deoxyinosine 5'-phosphate. dITP + H2O <=> 2'-Deoxyinosine 5'-phosphate + Diphosphate (R03531, EC 3.6.1.66). Catalysed by XTP/dITP diphosphohydrolase: Bcenmc03_0956.
* 2',3'-Cyclic AMP => 3'-AMP. 2',3'-Cyclic AMP + H2O <=> 3'-AMP (R03537, EC 3.1.4.16). Catalysed by 2',3'-cyclic-nucleotide 2'-phosphodiesterase / 3'-nucleotidase: Bcenmc03_2911.
* 3'-AMP => Adenosine. 3'-AMP + H2O <=> Adenosine + Orthophosphate (R01562, EC 3.1.3.6). Catalysed by 2',3'-cyclic-nucleotide 2'-phosphodiesterase / 3'-nucleotidase: Bcenmc03_2911; 5'/3'-nucleotidase: Bcenmc03_1847, Bcenmc03_4162.
* 2',3'-Cyclic GMP => Guanosine 3'-phosphate. 2',3'-Cyclic GMP + H2O <=> Guanosine 3'-phosphate (R05135, EC 3.1.4.16). Catalysed by 2',3'-cyclic-nucleotide 2'-phosphodiesterase / 3'-nucleotidase: Bcenmc03_2911.
* Guanosine 3'-phosphate => Guanosine. Guanosine 3'-phosphate + H2O <=> Guanosine + Orthophosphate (R02148, EC 3.1.3.6). Catalysed by 2',3'-cyclic-nucleotide 2'-phosphodiesterase / 3'-nucleotidase: Bcenmc03_2911; 5'/3'-nucleotidase: Bcenmc03_1847, Bcenmc03_4162.
* Sulfate => Adenylyl sulfate. ATP + Sulfate <=> Diphosphate + Adenylyl sulfate (R00529, EC 2.7.7.4). Catalysed by sulfate adenylyltransferase subunit 1: Bcenmc03_2476; sulfate adenylyltransferase subunit 2: Bcenmc03_2477.
* Adenylyl sulfate => 3'-Phosphoadenylyl sulfate. ATP + Adenylyl sulfate <=> ADP + 3'-Phosphoadenylyl sulfate (R00509, EC 2.7.1.25). Catalysed by adenylylsulfate kinase: Bcenmc03_0755, Bcenmc03_5895.

[Modules complete in this genome]
* De novo purine biosynthesis, PRPP + glutamine => IMP (M00048)
* Adenine ribonucleotide biosynthesis, IMP => ADP,ATP (M00049)
* Guanine ribonucleotide biosynthesis, IMP => GDP,GTP (M00050)
* Deoxyribonucleotide biosynthesis, ADP/GDP/CDP/UDP => dATP/dGTP/dCTP/dUTP (M00053)
* PRPP biosynthesis, ribose-5P => PRPP (M00005)
* Purine degradation, xanthine => urea (M00546)
* Guanine ribonucleotide degradation, GMP => Urate (M00959)
* Adenine ribonucleotide degradation, AMP => Urate (M00958)
